Organism: Linum usitatissimum
Source: PlantRegMap (part 5 of 5)
Method: promoter scan with the factor's binding motif, no further support

Genes with the motif in their promoter, continued:
Lus10035118.g, Lus10035129.g, Lus10035130.g, Lus10035144.g, Lus10035145.g, Lus10035148.g, Lus10035151.g, Lus10035152.g, Lus10035154.g, Lus10035160.g, Lus10035173.g, Lus10035183.g, Lus10035184.g, Lus10035204.g, Lus10035205.g, Lus10035216.g, Lus10035221.g, Lus10035222.g, Lus10035224.g, Lus10035239.g, Lus10035247.g, Lus10035251.g, Lus10035256.g, Lus10035258.g, Lus10035265.g,
Lus10035272.g, Lus10035273.g, Lus10035281.g, Lus10035284.g, Lus10035288.g, Lus10035298.g, Lus10035301.g, Lus10035306.g, Lus10035313.g, Lus10035325.g, Lus10035329.g, Lus10035332.g, Lus10035333.g, Lus10035335.g, Lus10035339.g, Lus10035343.g, Lus10035350.g, Lus10035353.g, Lus10035359.g, Lus10035369.g, Lus10035377.g, Lus10035387.g, Lus10035392.g, Lus10035393.g, Lus10035394.g,
Lus10035405.g, Lus10035407.g, Lus10035409.g, Lus10035411.g, Lus10035413.g, Lus10035424.g, Lus10035425.g, Lus10035435.g, Lus10035441.g, Lus10035451.g, Lus10035452.g, Lus10035458.g, Lus10035459.g, Lus10035460.g, Lus10035463.g, Lus10035466.g, Lus10035467.g, Lus10035469.g, Lus10035470.g, Lus10035472.g, Lus10035479.g, Lus10035491.g, Lus10035502.g, Lus10035504.g, Lus10035508.g,
Lus10035512.g, Lus10035513.g, Lus10035521.g, Lus10035538.g, Lus10035540.g, Lus10035545.g, Lus10035549.g, Lus10035551.g, Lus10035552.g, Lus10035555.g, Lus10035559.g, Lus10035563.g, Lus10035566.g, Lus10035568.g, Lus10035586.g, Lus10035588.g, Lus10035595.g, Lus10035598.g, Lus10035602.g, Lus10035603.g, Lus10035606.g, Lus10035609.g, Lus10035612.g, Lus10035613.g, Lus10035615.g,
Lus10035618.g, Lus10035629.g, Lus10035633.g, Lus10035649.g, Lus10035653.g, Lus10035655.g, Lus10035659.g, Lus10035660.g, Lus10035664.g, Lus10035665.g, Lus10035670.g, Lus10035672.g, Lus10035674.g, Lus10035675.g, Lus10035680.g, Lus10035681.g, Lus10035685.g, Lus10035695.g, Lus10035698.g, Lus10035702.g, Lus10035706.g, Lus10035708.g, Lus10035711.g, Lus10035712.g, Lus10035715.g,
Lus10035722.g, Lus10035758.g, Lus10035764.g, Lus10035768.g, Lus10035772.g, Lus10035778.g, Lus10035779.g, Lus10035791.g, Lus10035802.g, Lus10035806.g, Lus10035807.g, Lus10035808.g, Lus10035811.g, Lus10035813.g, Lus10035820.g, Lus10035825.g, Lus10035829.g, Lus10035841.g, Lus10035853.g, Lus10035856.g, Lus10035858.g, Lus10035865.g, Lus10035876.g, Lus10035888.g, Lus10035889.g,
Lus10035891.g, Lus10035895.g, Lus10035897.g, Lus10035899.g, Lus10035915.g, Lus10035917.g, Lus10035922.g, Lus10035929.g, Lus10035930.g, Lus10035941.g, Lus10035960.g, Lus10035967.g, Lus10035968.g, Lus10035976.g, Lus10035980.g, Lus10035994.g, Lus10035995.g, Lus10036007.g, Lus10036032.g, Lus10036034.g, Lus10036035.g, Lus10036036.g, Lus10036039.g, Lus10036040.g, Lus10036044.g,
Lus10036051.g, Lus10036054.g, Lus10036063.g, Lus10036088.g, Lus10036090.g, Lus10036091.g, Lus10036102.g, Lus10036105.g, Lus10036109.g, Lus10036113.g, Lus10036114.g, Lus10036116.g, Lus10036128.g, Lus10036130.g, Lus10036131.g, Lus10036132.g, Lus10036135.g, Lus10036142.g, Lus10036143.g, Lus10036145.g, Lus10036174.g, Lus10036178.g, Lus10036186.g, Lus10036206.g, Lus10036207.g,
Lus10036209.g, Lus10036210.g, Lus10036216.g, Lus10036226.g, Lus10036232.g, Lus10036233.g, Lus10036237.g, Lus10036242.g, Lus10036249.g, Lus10036251.g, Lus10036253.g, Lus10036273.g, Lus10036275.g, Lus10036279.g, Lus10036286.g, Lus10036289.g, Lus10036301.g, Lus10036310.g, Lus10036311.g, Lus10036314.g, Lus10036319.g, Lus10036326.g, Lus10036329.g, Lus10036331.g, Lus10036348.g,
Lus10036349.g, Lus10036357.g, Lus10036362.g, Lus10036367.g, Lus10036368.g, Lus10036376.g, Lus10036380.g, Lus10036382.g, Lus10036383.g, Lus10036387.g, Lus10036390.g, Lus10036393.g, Lus10036399.g, Lus10036401.g, Lus10036404.g, Lus10036406.g, Lus10036414.g, Lus10036426.g, Lus10036448.g, Lus10036453.g, Lus10036457.g, Lus10036458.g, Lus10036459.g, Lus10036465.g, Lus10036469.g,
Lus10036484.g, Lus10036485.g, Lus10036490.g, Lus10036492.g, Lus10036496.g, Lus10036498.g, Lus10036501.g, Lus10036502.g, Lus10036506.g, Lus10036515.g, Lus10036519.g, Lus10036523.g, Lus10036534.g, Lus10036536.g, Lus10036540.g, Lus10036541.g, Lus10036544.g, Lus10036549.g, Lus10036552.g, Lus10036553.g, Lus10036563.g, Lus10036567.g, Lus10036572.g, Lus10036573.g, Lus10036578.g,
Lus10036586.g, Lus10036589.g, Lus10036591.g, Lus10036594.g, Lus10036596.g, Lus10036605.g, Lus10036606.g, Lus10036607.g, Lus10036612.g, Lus10036624.g, Lus10036629.g, Lus10036631.g, Lus10036636.g, Lus10036649.g, Lus10036650.g, Lus10036655.g, Lus10036661.g, Lus10036665.g, Lus10036666.g, Lus10036667.g, Lus10036675.g, Lus10036677.g, Lus10036678.g, Lus10036680.g, Lus10036681.g,
Lus10036682.g, Lus10036683.g, Lus10036686.g, Lus10036688.g, Lus10036689.g, Lus10036690.g, Lus10036691.g, Lus10036699.g, Lus10036704.g, Lus10036707.g, Lus10036708.g, Lus10036709.g, Lus10036717.g, Lus10036720.g, Lus10036729.g, Lus10036733.g, Lus10036734.g, Lus10036742.g, Lus10036743.g, Lus10036745.g, Lus10036754.g, Lus10036766.g, Lus10036767.g, Lus10036776.g, Lus10036784.g,
Lus10036788.g, Lus10036792.g, Lus10036797.g, Lus10036800.g, Lus10036801.g, Lus10036815.g, Lus10036826.g, Lus10036831.g, Lus10036832.g, Lus10036837.g, Lus10036839.g, Lus10036840.g, Lus10036848.g, Lus10036851.g, Lus10036852.g, Lus10036857.g, Lus10036875.g, Lus10036877.g, Lus10036881.g, Lus10036882.g, Lus10036892.g, Lus10036893.g, Lus10036914.g, Lus10036916.g, Lus10036938.g,
Lus10036948.g, Lus10036949.g, Lus10036952.g, Lus10036953.g, Lus10036967.g, Lus10036968.g, Lus10036974.g, Lus10036980.g, Lus10036981.g, Lus10036984.g, Lus10036992.g, Lus10036994.g, Lus10036996.g, Lus10037009.g, Lus10037015.g, Lus10037022.g, Lus10037023.g, Lus10037024.g, Lus10037027.g, Lus10037030.g, Lus10037045.g, Lus10037056.g, Lus10037059.g, Lus10037067.g, Lus10037069.g,
Lus10037071.g, Lus10037084.g, Lus10037091.g, Lus10037092.g, Lus10037107.g, Lus10037109.g, Lus10037115.g, Lus10037116.g, Lus10037124.g, Lus10037129.g, Lus10037131.g, Lus10037134.g, Lus10037138.g, Lus10037141.g, Lus10037145.g, Lus10037153.g, Lus10037163.g, Lus10037164.g, Lus10037170.g, Lus10037172.g, Lus10037175.g, Lus10037182.g, Lus10037184.g, Lus10037188.g, Lus10037189.g,
Lus10037195.g, Lus10037197.g, Lus10037211.g, Lus10037217.g, Lus10037218.g, Lus10037224.g, Lus10037229.g, Lus10037230.g, Lus10037231.g, Lus10037232.g, Lus10037234.g, Lus10037239.g, Lus10037249.g, Lus10037250.g, Lus10037255.g, Lus10037256.g, Lus10037259.g, Lus10037267.g, Lus10037273.g, Lus10037275.g, Lus10037290.g, Lus10037295.g, Lus10037298.g, Lus10037299.g, Lus10037308.g,
Lus10037311.g, Lus10037317.g, Lus10037334.g, Lus10037338.g, Lus10037339.g, Lus10037340.g, Lus10037344.g, Lus10037366.g, Lus10037367.g, Lus10037371.g, Lus10037374.g, Lus10037375.g, Lus10037376.g, Lus10037379.g, Lus10037385.g, Lus10037396.g, Lus10037399.g, Lus10037400.g, Lus10037403.g, Lus10037404.g, Lus10037421.g, Lus10037424.g, Lus10037425.g, Lus10037428.g, Lus10037435.g,
Lus10037438.g, Lus10037444.g, Lus10037448.g, Lus10037449.g, Lus10037450.g, Lus10037454.g, Lus10037455.g, Lus10037456.g, Lus10037458.g, Lus10037459.g, Lus10037460.g, Lus10037468.g, Lus10037470.g, Lus10037473.g, Lus10037475.g, Lus10037477.g, Lus10037478.g, Lus10037479.g, Lus10037481.g, Lus10037489.g, Lus10037490.g, Lus10037491.g, Lus10037492.g, Lus10037501.g, Lus10037504.g,
Lus10037534.g, Lus10037544.g, Lus10037555.g, Lus10037556.g, Lus10037558.g, Lus10037560.g, Lus10037567.g, Lus10037572.g, Lus10037574.g, Lus10037577.g, Lus10037579.g, Lus10037580.g, Lus10037588.g, Lus10037589.g, Lus10037591.g, Lus10037596.g, Lus10037601.g, Lus10037602.g, Lus10037611.g, Lus10037622.g, Lus10037630.g, Lus10037636.g, Lus10037638.g, Lus10037643.g, Lus10037649.g,
Lus10037651.g, Lus10037657.g, Lus10037665.g, Lus10037677.g, Lus10037687.g, Lus10037688.g, Lus10037690.g, Lus10037694.g, Lus10037698.g, Lus10037700.g, Lus10037705.g, Lus10037708.g, Lus10037716.g, Lus10037717.g, Lus10037735.g, Lus10037741.g, Lus10037755.g, Lus10037764.g, Lus10037765.g, Lus10037767.g, Lus10037768.g, Lus10037771.g, Lus10037774.g, Lus10037778.g, Lus10037779.g,
Lus10037781.g, Lus10037783.g, Lus10037786.g, Lus10037795.g, Lus10037804.g, Lus10037805.g, Lus10037806.g, Lus10037807.g, Lus10037811.g, Lus10037818.g, Lus10037820.g, Lus10037848.g, Lus10037849.g, Lus10037855.g, Lus10037863.g, Lus10037879.g, Lus10037883.g, Lus10037886.g, Lus10037893.g, Lus10037896.g, Lus10037899.g, Lus10037900.g, Lus10037901.g, Lus10037904.g, Lus10037907.g,
Lus10037915.g, Lus10037917.g, Lus10037918.g, Lus10037919.g, Lus10037920.g, Lus10037925.g, Lus10037939.g, Lus10037942.g, Lus10037947.g, Lus10037956.g, Lus10037960.g, Lus10037965.g, Lus10037969.g, Lus10037972.g, Lus10037978.g, Lus10037986.g, Lus10037991.g, Lus10037997.g, Lus10038002.g, Lus10038003.g, Lus10038004.g, Lus10038005.g, Lus10038007.g, Lus10038008.g, Lus10038010.g,
Lus10038014.g, Lus10038023.g, Lus10038030.g, Lus10038038.g, Lus10038042.g, Lus10038043.g, Lus10038054.g, Lus10038059.g, Lus10038061.g, Lus10038066.g, Lus10038076.g, Lus10038083.g, Lus10038087.g, Lus10038095.g, Lus10038100.g, Lus10038108.g, Lus10038111.g, Lus10038118.g, Lus10038128.g, Lus10038136.g, Lus10038147.g, Lus10038151.g, Lus10038153.g, Lus10038154.g, Lus10038157.g,
Lus10038165.g, Lus10038169.g, Lus10038176.g, Lus10038182.g, Lus10038185.g, Lus10038200.g, Lus10038205.g, Lus10038217.g, Lus10038225.g, Lus10038229.g, Lus10038246.g, Lus10038255.g, Lus10038260.g, Lus10038281.g, Lus10038282.g, Lus10038286.g, Lus10038287.g, Lus10038299.g, Lus10038304.g, Lus10038313.g, Lus10038320.g, Lus10038330.g, Lus10038338.g, Lus10038345.g, Lus10038346.g,
Lus10038349.g, Lus10038350.g, Lus10038352.g, Lus10038361.g, Lus10038365.g, Lus10038366.g, Lus10038372.g, Lus10038376.g, Lus10038379.g, Lus10038381.g, Lus10038387.g, Lus10038389.g, Lus10038392.g, Lus10038399.g, Lus10038402.g, Lus10038403.g, Lus10038406.g, Lus10038407.g, Lus10038410.g, Lus10038412.g, Lus10038414.g, Lus10038415.g, Lus10038420.g, Lus10038424.g, Lus10038432.g,
Lus10038433.g, Lus10038435.g, Lus10038440.g, Lus10038445.g, Lus10038446.g, Lus10038455.g, Lus10038460.g, Lus10038461.g, Lus10038470.g, Lus10038477.g, Lus10038483.g, Lus10038488.g, Lus10038489.g, Lus10038494.g, Lus10038497.g, Lus10038498.g, Lus10038503.g, Lus10038505.g, Lus10038506.g, Lus10038511.g, Lus10038514.g, Lus10038519.g, Lus10038524.g, Lus10038526.g, Lus10038528.g,
Lus10038541.g, Lus10038560.g, Lus10038580.g, Lus10038581.g, Lus10038599.g, Lus10038612.g, Lus10038633.g, Lus10038641.g, Lus10038642.g, Lus10038643.g, Lus10038645.g, Lus10038646.g, Lus10038654.g, Lus10038656.g, Lus10038660.g, Lus10038674.g, Lus10038679.g, Lus10038681.g, Lus10038684.g, Lus10038686.g, Lus10038687.g, Lus10038689.g, Lus10038691.g, Lus10038693.g, Lus10038696.g,
Lus10038700.g, Lus10038701.g, Lus10038720.g, Lus10038725.g, Lus10038726.g, Lus10038727.g, Lus10038729.g, Lus10038731.g, Lus10038735.g, Lus10038738.g, Lus10038739.g, Lus10038741.g, Lus10038746.g, Lus10038752.g, Lus10038754.g, Lus10038756.g, Lus10038762.g, Lus10038765.g, Lus10038771.g, Lus10038778.g, Lus10038779.g, Lus10038781.g, Lus10038783.g, Lus10038785.g, Lus10038797.g,
Lus10038798.g, Lus10038804.g, Lus10038812.g, Lus10038813.g, Lus10038817.g, Lus10038818.g, Lus10038823.g, Lus10038825.g, Lus10038834.g, Lus10038841.g, Lus10038844.g, Lus10038847.g, Lus10038850.g, Lus10038853.g, Lus10038861.g, Lus10038866.g, Lus10038879.g, Lus10038882.g, Lus10038885.g, Lus10038890.g, Lus10038893.g, Lus10038897.g, Lus10038902.g, Lus10038911.g, Lus10038912.g,
Lus10038913.g, Lus10038914.g, Lus10038915.g, Lus10038923.g, Lus10038924.g, Lus10038930.g, Lus10038942.g, Lus10038945.g, Lus10038951.g, Lus10038957.g, Lus10038961.g, Lus10038963.g, Lus10038964.g, Lus10038969.g, Lus10038970.g, Lus10038975.g, Lus10038977.g, Lus10038988.g, Lus10038994.g, Lus10038995.g, Lus10039005.g, Lus10039009.g, Lus10039018.g, Lus10039019.g, Lus10039021.g,
Lus10039031.g, Lus10039038.g, Lus10039045.g, Lus10039061.g, Lus10039064.g, Lus10039065.g, Lus10039074.g, Lus10039076.g, Lus10039080.g, Lus10039083.g, Lus10039094.g, Lus10039101.g, Lus10039103.g, Lus10039108.g, Lus10039112.g, Lus10039119.g, Lus10039120.g, Lus10039121.g, Lus10039126.g, Lus10039127.g, Lus10039129.g, Lus10039131.g, Lus10039132.g, Lus10039135.g, Lus10039141.g,
Lus10039143.g, Lus10039145.g, Lus10039152.g, Lus10039156.g, Lus10039161.g, Lus10039162.g, Lus10039163.g, Lus10039170.g, Lus10039173.g, Lus10039178.g, Lus10039180.g, Lus10039182.g, Lus10039187.g, Lus10039189.g, Lus10039195.g, Lus10039199.g, Lus10039203.g, Lus10039205.g, Lus10039213.g, Lus10039223.g, Lus10039224.g, Lus10039225.g, Lus10039235.g, Lus10039238.g, Lus10039242.g,
Lus10039247.g, Lus10039248.g, Lus10039251.g, Lus10039253.g, Lus10039255.g, Lus10039256.g, Lus10039263.g, Lus10039271.g, Lus10039275.g, Lus10039277.g, Lus10039278.g, Lus10039290.g, Lus10039294.g, Lus10039298.g, Lus10039299.g, Lus10039300.g, Lus10039302.g, Lus10039304.g, Lus10039305.g, Lus10039311.g, Lus10039312.g, Lus10039332.g, Lus10039334.g, Lus10039340.g, Lus10039349.g,
Lus10039356.g, Lus10039363.g, Lus10039398.g, Lus10039401.g, Lus10039404.g, Lus10039410.g, Lus10039416.g, Lus10039440.g, Lus10039444.g, Lus10039445.g, Lus10039457.g, Lus10039465.g, Lus10039467.g, Lus10039471.g, Lus10039473.g, Lus10039475.g, Lus10039486.g, Lus10039498.g, Lus10039500.g, Lus10039501.g, Lus10039518.g, Lus10039521.g, Lus10039532.g, Lus10039546.g, Lus10039550.g,
Lus10039556.g, Lus10039561.g, Lus10039568.g, Lus10039570.g, Lus10039571.g, Lus10039587.g, Lus10039599.g, Lus10039618.g, Lus10039625.g, Lus10039635.g, Lus10039658.g, Lus10039665.g, Lus10039670.g, Lus10039675.g, Lus10039683.g, Lus10039686.g, Lus10039688.g, Lus10039689.g, Lus10039693.g, Lus10039698.g, Lus10039701.g, Lus10039703.g, Lus10039714.g, Lus10039717.g, Lus10039719.g,
Lus10039720.g, Lus10039721.g, Lus10039727.g, Lus10039745.g, Lus10039746.g, Lus10039747.g, Lus10039752.g, Lus10039755.g, Lus10039756.g, Lus10039759.g, Lus10039770.g, Lus10039774.g, Lus10039775.g, Lus10039781.g, Lus10039791.g, Lus10039793.g, Lus10039796.g, Lus10039800.g, Lus10039812.g, Lus10039815.g, Lus10039818.g, Lus10039823.g, Lus10039824.g, Lus10039825.g, Lus10039834.g,
Lus10039836.g, Lus10039840.g, Lus10039850.g, Lus10039853.g, Lus10039857.g, Lus10039861.g, Lus10039867.g, Lus10039870.g, Lus10039872.g, Lus10039873.g, Lus10039875.g, Lus10039878.g, Lus10039881.g, Lus10039882.g, Lus10039884.g, Lus10039885.g, Lus10039887.g, Lus10039888.g, Lus10039890.g, Lus10039897.g, Lus10039900.g, Lus10039903.g, Lus10039911.g, Lus10039916.g, Lus10039929.g,
Lus10039954.g, Lus10039956.g, Lus10039957.g, Lus10039963.g, Lus10039966.g, Lus10039972.g, Lus10039985.g, Lus10039989.g, Lus10040005.g, Lus10040007.g, Lus10040011.g, Lus10040015.g, Lus10040017.g, Lus10040025.g, Lus10040026.g, Lus10040040.g, Lus10040049.g, Lus10040071.g, Lus10040076.g, Lus10040077.g, Lus10040079.g, Lus10040081.g, Lus10040082.g, Lus10040085.g, Lus10040089.g,
Lus10040111.g, Lus10040118.g, Lus10040123.g, Lus10040125.g, Lus10040127.g, Lus10040128.g, Lus10040129.g, Lus10040130.g, Lus10040135.g, Lus10040140.g, Lus10040141.g, Lus10040142.g, Lus10040147.g, Lus10040148.g, Lus10040161.g, Lus10040162.g, Lus10040170.g, Lus10040174.g, Lus10040176.g, Lus10040177.g, Lus10040182.g, Lus10040183.g, Lus10040191.g, Lus10040193.g, Lus10040197.g,
Lus10040198.g, Lus10040201.g, Lus10040203.g, Lus10040205.g, Lus10040206.g, Lus10040218.g, Lus10040219.g, Lus10040222.g, Lus10040224.g, Lus10040230.g, Lus10040232.g, Lus10040234.g, Lus10040235.g, Lus10040238.g, Lus10040239.g, Lus10040247.g, Lus10040251.g, Lus10040255.g, Lus10040258.g, Lus10040259.g, Lus10040267.g, Lus10040270.g, Lus10040272.g, Lus10040275.g, Lus10040279.g,
Lus10040293.g, Lus10040294.g, Lus10040300.g, Lus10040309.g, Lus10040315.g, Lus10040319.g, Lus10040321.g, Lus10040324.g, Lus10040339.g, Lus10040343.g, Lus10040344.g, Lus10040348.g, Lus10040349.g, Lus10040350.g, Lus10040352.g, Lus10040353.g, Lus10040361.g, Lus10040370.g, Lus10040371.g, Lus10040388.g, Lus10040390.g, Lus10040394.g, Lus10040407.g, Lus10040409.g, Lus10040412.g,
Lus10040414.g, Lus10040422.g, Lus10040423.g, Lus10040425.g, Lus10040436.g, Lus10040439.g, Lus10040445.g, Lus10040447.g, Lus10040448.g, Lus10040449.g, Lus10040450.g, Lus10040458.g, Lus10040459.g, Lus10040460.g, Lus10040461.g, Lus10040467.g, Lus10040468.g, Lus10040470.g, Lus10040471.g, Lus10040472.g, Lus10040476.g, Lus10040480.g, Lus10040484.g, Lus10040491.g, Lus10040493.g,
Lus10040495.g, Lus10040498.g, Lus10040503.g, Lus10040504.g, Lus10040506.g, Lus10040508.g, Lus10040518.g, Lus10040525.g, Lus10040539.g, Lus10040548.g, Lus10040565.g, Lus10040566.g, Lus10040587.g, Lus10040600.g, Lus10040611.g, Lus10040612.g, Lus10040615.g, Lus10040618.g, Lus10040627.g, Lus10040629.g, Lus10040650.g, Lus10040651.g, Lus10040653.g, Lus10040659.g, Lus10040662.g,
Lus10040663.g, Lus10040667.g, Lus10040668.g, Lus10040669.g, Lus10040680.g, Lus10040684.g, Lus10040694.g, Lus10040700.g, Lus10040706.g, Lus10040708.g, Lus10040711.g, Lus10040726.g, Lus10040734.g, Lus10040738.g, Lus10040748.g, Lus10040753.g, Lus10040760.g, Lus10040768.g, Lus10040769.g, Lus10040775.g, Lus10040783.g, Lus10040785.g, Lus10040789.g, Lus10040792.g, Lus10040797.g,
Lus10040798.g, Lus10040801.g, Lus10040804.g, Lus10040819.g, Lus10040820.g, Lus10040821.g, Lus10040823.g, Lus10040824.g, Lus10040838.g, Lus10040843.g, Lus10040844.g, Lus10040848.g, Lus10040849.g, Lus10040853.g, Lus10040857.g, Lus10040858.g, Lus10040870.g, Lus10040871.g, Lus10040872.g, Lus10040883.g, Lus10040889.g, Lus10040895.g, Lus10040898.g, Lus10040900.g, Lus10040902.g,
Lus10040909.g, Lus10040913.g, Lus10040916.g, Lus10040919.g, Lus10040924.g, Lus10040928.g, Lus10040939.g, Lus10040941.g, Lus10040944.g, Lus10040947.g, Lus10040951.g, Lus10040955.g, Lus10040960.g, Lus10040964.g, Lus10040970.g, Lus10040977.g, Lus10040978.g, Lus10040983.g, Lus10040987.g, Lus10041002.g, Lus10041005.g, Lus10041007.g, Lus10041011.g, Lus10041014.g, Lus10041020.g,
Lus10041022.g, Lus10041029.g, Lus10041031.g, Lus10041036.g, Lus10041039.g, Lus10041046.g, Lus10041048.g, Lus10041049.g, Lus10041062.g, Lus10041064.g, Lus10041066.g, Lus10041070.g, Lus10041071.g, Lus10041076.g, Lus10041077.g, Lus10041079.g, Lus10041081.g, Lus10041099.g, Lus10041100.g, Lus10041101.g, Lus10041108.g, Lus10041112.g, Lus10041137.g, Lus10041139.g, Lus10041148.g,
Lus10041152.g, Lus10041158.g, Lus10041165.g, Lus10041167.g, Lus10041173.g, Lus10041180.g, Lus10041186.g, Lus10041191.g, Lus10041206.g, Lus10041210.g, Lus10041214.g, Lus10041216.g, Lus10041236.g, Lus10041239.g, Lus10041245.g, Lus10041250.g, Lus10041256.g, Lus10041258.g, Lus10041260.g, Lus10041262.g, Lus10041267.g, Lus10041274.g, Lus10041277.g, Lus10041287.g, Lus10041294.g,
Lus10041297.g, Lus10041306.g, Lus10041308.g, Lus10041311.g, Lus10041312.g, Lus10041317.g, Lus10041328.g, Lus10041336.g, Lus10041343.g, Lus10041345.g, Lus10041347.g, Lus10041350.g, Lus10041358.g, Lus10041362.g, Lus10041370.g, Lus10041371.g, Lus10041377.g, Lus10041384.g, Lus10041386.g, Lus10041387.g, Lus10041388.g, Lus10041393.g, Lus10041395.g, Lus10041405.g, Lus10041407.g,
Lus10041410.g, Lus10041413.g, Lus10041419.g, Lus10041433.g, Lus10041440.g, Lus10041447.g, Lus10041449.g, Lus10041451.g, Lus10041456.g, Lus10041457.g, Lus10041459.g, Lus10041460.g, Lus10041462.g, Lus10041464.g, Lus10041467.g, Lus10041470.g, Lus10041471.g, Lus10041487.g, Lus10041489.g, Lus10041493.g, Lus10041494.g, Lus10041498.g, Lus10041499.g, Lus10041507.g, Lus10041511.g,
Lus10041512.g, Lus10041514.g, Lus10041517.g, Lus10041519.g, Lus10041523.g, Lus10041526.g, Lus10041528.g, Lus10041529.g, Lus10041533.g, Lus10041543.g, Lus10041556.g, Lus10041562.g, Lus10041566.g, Lus10041573.g, Lus10041575.g, Lus10041585.g, Lus10041591.g, Lus10041593.g, Lus10041607.g, Lus10041612.g, Lus10041614.g, Lus10041617.g, Lus10041622.g, Lus10041623.g, Lus10041633.g,
Lus10041635.g, Lus10041637.g, Lus10041644.g, Lus10041650.g, Lus10041651.g, Lus10041655.g, Lus10041657.g, Lus10041658.g, Lus10041659.g, Lus10041660.g, Lus10041662.g, Lus10041671.g, Lus10041672.g, Lus10041673.g, Lus10041680.g, Lus10041703.g, Lus10041705.g, Lus10041706.g, Lus10041721.g, Lus10041722.g, Lus10041723.g, Lus10041725.g, Lus10041737.g, Lus10041745.g, Lus10041746.g,
Lus10041749.g, Lus10041758.g, Lus10041766.g, Lus10041775.g, Lus10041780.g, Lus10041789.g, Lus10041791.g, Lus10041795.g, Lus10041805.g, Lus10041809.g, Lus10041811.g, Lus10041813.g, Lus10041823.g, Lus10041827.g, Lus10041836.g, Lus10041846.g, Lus10041848.g, Lus10041862.g, Lus10041870.g, Lus10041886.g, Lus10041887.g, Lus10041892.g, Lus10041899.g, Lus10041901.g, Lus10041906.g,
Lus10041912.g, Lus10041915.g, Lus10041916.g, Lus10041925.g, Lus10041928.g, Lus10041930.g, Lus10041939.g, Lus10041946.g, Lus10041950.g, Lus10041953.g, Lus10041954.g, Lus10041957.g, Lus10041958.g, Lus10041968.g, Lus10041974.g, Lus10041981.g, Lus10041983.g, Lus10041985.g, Lus10041987.g, Lus10041994.g, Lus10041995.g, Lus10042000.g, Lus10042003.g, Lus10042004.g, Lus10042009.g,
Lus10042010.g, Lus10042011.g, Lus10042019.g, Lus10042020.g, Lus10042021.g, Lus10042030.g, Lus10042031.g, Lus10042037.g, Lus10042039.g, Lus10042042.g, Lus10042043.g, Lus10042058.g, Lus10042065.g, Lus10042066.g, Lus10042067.g, Lus10042069.g, Lus10042071.g, Lus10042082.g, Lus10042092.g, Lus10042099.g, Lus10042102.g, Lus10042103.g, Lus10042110.g, Lus10042111.g, Lus10042112.g,
Lus10042127.g, Lus10042134.g, Lus10042154.g, Lus10042160.g, Lus10042162.g, Lus10042169.g, Lus10042170.g, Lus10042175.g, Lus10042176.g, Lus10042177.g, Lus10042180.g, Lus10042187.g, Lus10042189.g, Lus10042190.g, Lus10042193.g, Lus10042195.g, Lus10042211.g, Lus10042214.g, Lus10042219.g, Lus10042227.g, Lus10042231.g, Lus10042232.g, Lus10042235.g, Lus10042241.g, Lus10042243.g,
Lus10042245.g, Lus10042247.g, Lus10042254.g, Lus10042255.g, Lus10042258.g, Lus10042261.g, Lus10042264.g, Lus10042267.g, Lus10042273.g, Lus10042285.g, Lus10042286.g, Lus10042287.g, Lus10042290.g, Lus10042301.g, Lus10042315.g, Lus10042322.g, Lus10042329.g, Lus10042339.g, Lus10042340.g, Lus10042343.g, Lus10042354.g, Lus10042356.g, Lus10042358.g, Lus10042367.g, Lus10042385.g,
Lus10042397.g, Lus10042407.g, Lus10042410.g, Lus10042423.g, Lus10042428.g, Lus10042431.g, Lus10042436.g, Lus10042437.g, Lus10042442.g, Lus10042447.g, Lus10042448.g, Lus10042453.g, Lus10042457.g, Lus10042485.g, Lus10042491.g, Lus10042492.g, Lus10042494.g, Lus10042498.g, Lus10042499.g, Lus10042500.g, Lus10042502.g, Lus10042511.g, Lus10042514.g, Lus10042520.g, Lus10042525.g,
Lus10042528.g, Lus10042532.g, Lus10042533.g, Lus10042535.g, Lus10042536.g, Lus10042541.g, Lus10042546.g, Lus10042554.g, Lus10042556.g, Lus10042557.g, Lus10042571.g, Lus10042572.g, Lus10042573.g, Lus10042574.g, Lus10042575.g, Lus10042583.g, Lus10042584.g, Lus10042588.g, Lus10042604.g, Lus10042609.g, Lus10042614.g, Lus10042621.g, Lus10042631.g, Lus10042641.g, Lus10042645.g,
Lus10042663.g, Lus10042664.g, Lus10042672.g, Lus10042675.g, Lus10042678.g, Lus10042679.g, Lus10042683.g, Lus10042685.g, Lus10042688.g, Lus10042702.g, Lus10042707.g, Lus10042713.g, Lus10042722.g, Lus10042728.g, Lus10042729.g, Lus10042740.g, Lus10042745.g, Lus10042746.g, Lus10042748.g, Lus10042754.g, Lus10042760.g, Lus10042768.g, Lus10042789.g, Lus10042795.g, Lus10042796.g,
Lus10042797.g, Lus10042800.g, Lus10042802.g, Lus10042807.g, Lus10042810.g, Lus10042816.g, Lus10042818.g, Lus10042826.g, Lus10042833.g, Lus10042836.g, Lus10042839.g, Lus10042845.g, Lus10042846.g, Lus10042847.g, Lus10042849.g, Lus10042854.g, Lus10042865.g, Lus10042868.g, Lus10042870.g, Lus10042871.g, Lus10042873.g, Lus10042883.g, Lus10042886.g, Lus10042890.g, Lus10042892.g,
Lus10042902.g, Lus10042907.g, Lus10042910.g, Lus10042923.g, Lus10042932.g, Lus10042941.g, Lus10042943.g, Lus10042951.g, Lus10042957.g, Lus10042961.g, Lus10042963.g, Lus10042964.g, Lus10042982.g, Lus10042986.g, Lus10043003.g, Lus10043005.g, Lus10043006.g, Lus10043015.g, Lus10043016.g, Lus10043022.g, Lus10043024.g, Lus10043027.g, Lus10043029.g, Lus10043039.g, Lus10043040.g,
Lus10043041.g, Lus10043042.g, Lus10043047.g, Lus10043048.g, Lus10043051.g, Lus10043053.g, Lus10043066.g, Lus10043070.g, Lus10043072.g, Lus10043096.g, Lus10043098.g, Lus10043100.g, Lus10043107.g, Lus10043109.g, Lus10043113.g, Lus10043126.g, Lus10043136.g, Lus10043137.g, Lus10043141.g, Lus10043142.g, Lus10043148.g, Lus10043151.g, Lus10043152.g, Lus10043153.g, Lus10043157.g,
Lus10043160.g, Lus10043163.g, Lus10043176.g, Lus10043182.g, Lus10043195.g, Lus10043206.g, Lus10043210.g, Lus10043214.g, Lus10043216.g, Lus10043222.g, Lus10043224.g, Lus10043230.g, Lus10043231.g, Lus10043240.g, Lus10043245.g, Lus10043256.g, Lus10043269.g, Lus10043279.g, Lus10043280.g, Lus10043286.g, Lus10043288.g, Lus10043293.g, Lus10043294.g, Lus10043295.g, Lus10043300.g,
Lus10043302.g, Lus10043312.g, Lus10043317.g, Lus10043325.g, Lus10043326.g, Lus10043336.g, Lus10043341.g, Lus10043342.g, Lus10043344.g, Lus10043351.g, Lus10043360.g, Lus10043365.g, Lus10043368.g, Lus10043369.g, Lus10043376.g, Lus10043378.g, Lus10043382.g, Lus10043383.g, Lus10043395.g, Lus10043396.g, Lus10043405.g, Lus10043408.g, Lus10043415.g, Lus10043421.g, Lus10043427.g,
Lus10043428.g, Lus10043429.g, Lus10043433.g, Lus10043434.g, Lus10043438.g, Lus10043445.g, Lus10043446.g, Lus10043447.g, Lus10043453.g, Lus10043455.g, Lus10043458.g, Lus10043463.g, Lus10043464.g, Lus10043468.g, Lus10043471.g, Lus10043475.g, Lus10043476.g, Lus10043479.g, Lus10043484.g

Regulon: Lus10039857.g targets
